UDP-α-D-galacturonate biosynthesis I (from UDP-D-glucuronate)

Organism: Zea mays Tzi8
Source: MaizeGDB_E2P2_Tzi8 E2P2 pathway table (computationally predicted pathway/genome database)

Identifier: PWY-4861
Synonyms: UDP-galacturonic acid biosynthesis; UDP-GalA biosynthesis; UDP-D-galacturonate biosynthesis I (from UDP-D-glucuronate)
Pathway class: UDP-sugar Biosynthesis
Evidence in the reference record: computational

Summary (from the reference record of this pathway):
General Information: Galacturonate (GalA) is a major sugar residue of plant polysaccharides and a minor component of some plant arabinogalactan proteins [PMID 8727785]. GalA is also found in various cell-surface polysaccharides of different Gram-negative and Gram-positive bacteria (for review, see [PMID 15563616]). The incorporation of GalA into those polysaccharides is performed by transfer of the GalA residue from its activated nucleotide-sugar form: UDP-α-D-galacturonate (UDP-GalA). This nucleotide sugar is formed through the conversion of UDP-α-D-glucuronate (UDP-GlcA) to UDP-GalA by a nucleotide-sugar 4-epimerase. For some plants, the UDP-α-D-glucuronate biosynthesis (from myo-inositol) leading to the formation of UDP-GlcA from myo-inositol was shown to be a major source of UDP-GalA. However, myo-inositol is not always a quantitatively important source of carbon for cell wall uronide and pentose units.

Reactions in order:
1. UDP-α-D-glucuronate => UDP-α-D-galacturonate (EC 5.1.3.6; UDP-GLUCURONATE-4-EPIMERASE-RXN)
   enzyme: UDP-glucuronate 4-epimerase, encoded by Zm00042ab011270, Zm00042ab037180, Zm00042ab180990, Zm00042ab200560, Zm00042ab268300, Zm00042ab291110, Zm00042ab293260, Zm00042ab332780, Zm00042ab391470, Zm00042ab416640

Genes (10): Zm00042ab011270, Zm00042ab037180, Zm00042ab180990, Zm00042ab200560, Zm00042ab268300, Zm00042ab291110, Zm00042ab293260, Zm00042ab332780, Zm00042ab391470, Zm00042ab416640
